Peptidoglycan biosynthesis - Mycoavidus sp. B2-EB
KEGG pathway myco00550
Organism: Mycoavidus sp. B2-EB (Prokaryotes > Bacteria > Betaproteobacteria > Mycoavidus)
The steps and any description are KEGG's general ones. This genome's genes are matched to them by orthology.
Class: Metabolism > Glycan biosynthesis and metabolism

[Reactions]
  UDP-N-acetyl-alpha-D-glucosamine => UDP-N-acetyl-3-(1-carboxyvinyl)-D-glucosamine. Phosphoenolpyruvate + UDP-N-acetyl-alpha-D-glucosamine <=> UDP-N-acetyl-3-(1-carboxyvinyl)-D-glucosamine + Orthophosphate (R00660, EC 2.5.1.7). Catalysed by UDP-N-acetylglucosamine 1-carboxyvinyltransferase: murA (MPB2EB_0287).
  UDP-N-acetyl-3-(1-carboxyvinyl)-D-glucosamine => UDP-N-acetylmuramate. UDP-N-acetylmuramate + NAD+ <=> UDP-N-acetyl-3-(1-carboxyvinyl)-D-glucosamine + NADH + H+ (R03191, EC 1.3.1.98). Catalysed by UDP-N-acetylmuramate dehydrogenase: murB (MPB2EB_1537).
  UDP-N-acetylmuramate => UDP-N-acetylmuramoyl-L-alanine. ATP + UDP-N-acetylmuramate + L-Alanine <=> ADP + Orthophosphate + UDP-N-acetylmuramoyl-L-alanine (R03193, EC 6.3.2.8). Catalysed by UDP-N-acetylmuramate--alanine ligase: murC (MPB2EB_1422).
  UDP-N-acetylmuramoyl-L-alanine => UDP-N-acetylmuramoyl-L-alanyl-D-glutamate. ATP + UDP-N-acetylmuramoyl-L-alanine + D-Glutamate <=> ADP + Orthophosphate + UDP-N-acetylmuramoyl-L-alanyl-D-glutamate (R02783, EC 6.3.2.9). Catalysed by UDP-N-acetylmuramoylalanine--D-glutamate ligase: murD (MPB2EB_1425).
  UDP-N-acetylmuramoyl-L-alanyl-gamma-D-glutamyl-L-lysine + D-Alanyl-D-alanine => UDPMurNAc(oyl-L-Ala-D-gamma-Glu-L-Lys-D-Ala-D-Ala). ATP + UDP-N-acetylmuramoyl-L-alanyl-gamma-D-glutamyl-L-lysine + D-Alanyl-D-alanine <=> ADP + Orthophosphate + UDPMurNAc(oyl-L-Ala-D-gamma-Glu-L-Lys-D-Ala-D-Ala) (R04573, EC 6.3.2.10). Catalysed by UDP-N-acetylmuramoyl-tripeptide--D-alanyl-D-alanine ligase: murF (MPB2EB_1427).
  UDPMurNAc(oyl-L-Ala-D-gamma-Glu-L-Lys-D-Ala-D-Ala) + di-trans,poly-cis-Undecaprenyl phosphate => MurAc(oyl-L-Ala-D-gamma-Glu-L-Lys-D-Ala-D-Ala)-diphospho-undecaprenol. UDPMurNAc(oyl-L-Ala-D-gamma-Glu-L-Lys-D-Ala-D-Ala) + di-trans,poly-cis-Undecaprenyl phosphate <=> UMP + MurAc(oyl-L-Ala-D-gamma-Glu-L-Lys-D-Ala-D-Ala)-diphospho-undecaprenol (R05629, EC 2.7.8.13). Catalysed by phospho-N-acetylmuramoyl-pentapeptide-transferase: mraY (MPB2EB_1426).
  MurAc(oyl-L-Ala-D-gamma-Glu-L-Lys-D-Ala-D-Ala)-diphospho-undecaprenol => Undecaprenyl-diphospho-N-acetylmuramoyl-(N-acetylglucosamine)-L-alanyl-gamma-D-glutamyl-L-lysyl-D-alanyl-D-alanine. MurAc(oyl-L-Ala-D-gamma-Glu-L-Lys-D-Ala-D-Ala)-diphospho-undecaprenol + UDP-N-acetyl-alpha-D-glucosamine <=> Undecaprenyl-diphospho-N-acetylmuramoyl-(N-acetylglucosamine)-L-alanyl-gamma-D-glutamyl-L-lysyl-D-alanyl-D-alanine + UDP (R05662, EC 2.4.1.227). Catalysed by UDP-N-acetylglucosamine--N-acetylmuramyl-(pentapeptide) pyrophosphoryl-undecaprenol N-acetylglucosamine transferase: murG (MPB2EB_1423).
  UDP-N-acetylmuramoyl-L-alanyl-D-glutamate => UDP-N-acetylmuramoyl-L-alanyl-gamma-D-glutamyl-meso-2,6-diaminopimelate. ATP + UDP-N-acetylmuramoyl-L-alanyl-D-glutamate + meso-2,6-Diaminoheptanedioate <=> ADP + Orthophosphate + UDP-N-acetylmuramoyl-L-alanyl-gamma-D-glutamyl-meso-2,6-diaminopimelate (R02788, EC 6.3.2.13). Catalysed by UDP-N-acetylmuramoyl-L-alanyl-D-glutamate--2,6-diaminopimelate ligase: murE (MPB2EB_1428).
  UDP-N-acetylmuramoyl-L-alanyl-gamma-D-glutamyl-meso-2,6-diaminopimelate + D-Alanyl-D-alanine => UDP-N-acetylmuramoyl-L-alanyl-D-glutamyl-6-carboxy-L-lysyl-D-alanyl-D-alanine. ATP + UDP-N-acetylmuramoyl-L-alanyl-gamma-D-glutamyl-meso-2,6-diaminopimelate + D-Alanyl-D-alanine <=> ADP + Orthophosphate + UDP-N-acetylmuramoyl-L-alanyl-D-glutamyl-6-carboxy-L-lysyl-D-alanyl-D-alanine (R04617, EC 6.3.2.10). Catalysed by UDP-N-acetylmuramoyl-tripeptide--D-alanyl-D-alanine ligase: murF.
  UDP-N-acetylmuramoyl-L-alanyl-D-glutamyl-6-carboxy-L-lysyl-D-alanyl-D-alanine + di-trans,poly-cis-Undecaprenyl phosphate => Undecaprenyl-diphospho-N-acetylmuramoyl-L-alanyl-D-glutamyl-meso-2,6-diaminopimeloyl-D-alanyl-D-alanine. UDP-N-acetylmuramoyl-L-alanyl-D-glutamyl-6-carboxy-L-lysyl-D-alanyl-D-alanine + di-trans,poly-cis-Undecaprenyl phosphate <=> UMP + Undecaprenyl-diphospho-N-acetylmuramoyl-L-alanyl-D-glutamyl-meso-2,6-diaminopimeloyl-D-alanyl-D-alanine (R05630, EC 2.7.8.13). Catalysed by phospho-N-acetylmuramoyl-pentapeptide-transferase: mraY.
  Undecaprenyl-diphospho-N-acetylmuramoyl-L-alanyl-D-glutamyl-meso-2,6-diaminopimeloyl-D-alanyl-D-alanine => Undecaprenyl-diphospho-N-acetylmuramoyl-(N-acetylglucosamine)-L-alanyl-D-glutamyl-meso-2,6-diaminopimeloyl-D-alanyl-D-alanine. Undecaprenyl-diphospho-N-acetylmuramoyl-L-alanyl-D-glutamyl-meso-2,6-diaminopimeloyl-D-alanyl-D-alanine + UDP-N-acetyl-alpha-D-glucosamine <=> Undecaprenyl-diphospho-N-acetylmuramoyl-(N-acetylglucosamine)-L-alanyl-D-glutamyl-meso-2,6-diaminopimeloyl-D-alanyl-D-alanine + UDP (R05032, EC 2.4.1.227). Catalysed by UDP-N-acetylglucosamine--N-acetylmuramyl-(pentapeptide) pyrophosphoryl-undecaprenol N-acetylglucosamine transferase: murG.
  UDP-N-acetyl-3-(1-carboxyvinyl)-D-glucosamine => UDP-N-acetylmuramate. UDP-N-acetylmuramate + NADP+ <=> UDP-N-acetyl-3-(1-carboxyvinyl)-D-glucosamine + NADPH + H+ (R03192, EC 1.3.1.98). Catalysed by UDP-N-acetylmuramate dehydrogenase: murB.
  D-Alanine <=> D-Alanyl-D-alanine. ATP + 2 D-Alanine <=> ADP + Orthophosphate + D-Alanyl-D-alanine (R01150, EC 6.3.2.4). Catalysed by D-alanine-D-alanine ligase: ddl (MPB2EB_1421).
  trans,trans-Farnesyl diphosphate => di-trans,poly-cis-Undecaprenyl diphosphate. trans,trans-Farnesyl diphosphate + 8 Isopentenyl diphosphate <=> di-trans,poly-cis-Undecaprenyl diphosphate + 8 Diphosphate (R06447, EC 2.5.1.31). Catalysed by undecaprenyl diphosphate synthase: uppS (MPB2EB_0682).
  di-trans,poly-cis-Undecaprenyl diphosphate => di-trans,poly-cis-Undecaprenyl phosphate. di-trans,poly-cis-Undecaprenyl diphosphate + H2O <=> di-trans,poly-cis-Undecaprenyl phosphate + Orthophosphate (R05627, EC 3.6.1.27). Catalysed by undecaprenyl-diphosphatase: uppP2 (MPB2EB_1220).

[Other genes on the map]
  MPB2EB_0270: penicillin-binding protein 1A [K05366; EC 2.4.99.28, 3.4.16.4]
  MPB2EB_1109: penicillin-binding protein [K05366; EC 2.4.99.28, 3.4.16.4]
  mrdA (MPB2EB_1628): penicillin-binding protein [K05515; EC 3.4.16.4]
  ftsI (MPB2EB_1429): peptidoglycan synthetase FtsI [K03587; EC 3.4.16.4]
  MPB2EB_1655: peptidase [K07258; EC 3.4.16.4]
  MPB2EB_1344: peptidase [K07259; EC 3.4.16.4, 3.4.21.-]
